Organism: Mycobacterium gastri. Proteins placed by automatic annotation (unreviewed entries).

Sub-pathway: isopentenyl diphosphate from 1-deoxy-D-xylulose 5-phosphate
Step 1 of 6: 1-deoxy-D-xylulose-5-phosphate reductoisomerase (EC 1.1.1.267). Genes: dxr (AWC07_16115, A0A1X1V2C7)
  2-C-methyl-D-erythritol 4-phosphate + NADP(+) = 1-deoxy-D-xylulose 5-phosphate + NADPH + H(+) [RHEA:13717]
Step 2 of 6: 2-C-methyl-D-erythritol 4-phosphate cytidylyltransferase (EC 2.7.7.60). Genes: ispD (AWC07_06620, A0A1X1VJL5)
  2-C-methyl-D-erythritol 4-phosphate + CTP + H(+) = 4-CDP-2-C-methyl-D-erythritol + diphosphate [RHEA:13429]
Step 3 of 6: 4-(cytidine 5'-diphospho)-2-C-methyl-D-erythritol kinase (EC 2.7.1.148). Genes: ispE (AWC07_23605, A0A1X1VYX3)
  4-CDP-2-C-methyl-D-erythritol + ATP = 4-CDP-2-C-methyl-D-erythritol 2-phosphate + ADP + H(+) [RHEA:18437]
Step 4 of 6: 2-C-methyl-D-erythritol 2,4-cyclodiphosphate synthase (EC 4.6.1.12). Genes: ispF (AWC07_06625, A0A1X1VJA7)
  4-CDP-2-C-methyl-D-erythritol 2-phosphate = 2-C-methyl-D-erythritol 2,4-cyclic diphosphate + CMP [RHEA:23864]
Step 5 of 6: (E)-4-hydroxy-3-methylbut-2-enyl-diphosphate synthase (flavodoxin) (EC 1.17.7.3). Genes: ispG (AWC07_16125, A0A1X1V2U4)
  (2E)-4-hydroxy-3-methylbut-2-enyl diphosphate + oxidized [flavodoxin] + H2O + 2 H(+) = 2-C-methyl-D-erythritol 2,4-cyclic diphosphate + reduced [flavodoxin] [RHEA:43604]
Step 6 of 6: 4-hydroxy-3-methylbut-2-enyl diphosphate reductase (EC 1.17.7.4). Genes: ispH (AWC07_08490, A0A1X1VH44)
  isopentenyl diphosphate + 2 oxidized [2Fe-2S]-[ferredoxin] + H2O = (2E)-4-hydroxy-3-methylbut-2-enyl diphosphate + 2 reduced [2Fe-2S]-[ferredoxin] + 2 H(+) [RHEA:24488]
  dimethylallyl diphosphate + 2 oxidized [2Fe-2S]-[ferredoxin] + H2O = (2E)-4-hydroxy-3-methylbut-2-enyl diphosphate + 2 reduced [2Fe-2S]-[ferredoxin] + 2 H(+) [RHEA:24825]

Pathway: isopentenyl diphosphate biosynthesis via DXP pathway (isoprenoid biosynthesis) in Mycobacterium gastri.
